Lipoprotein biosynthesis (N-acyl transfer) in Musicola paradisiaca Ech703

Class: Protein modification. Proteins placed by automatic annotation (unreviewed entries).

Member: apolipoprotein N-acyltransferase (EC 2.3.1.269). Genes: lnt (Dd703_1104, C6CC98)
  N-terminal S-1,2-diacyl-sn-glyceryl-L-cysteinyl-[lipoprotein] + a glycerophospholipid = N-acyl-S-1,2-diacyl-sn-glyceryl-L-cysteinyl-[lipoprotein] + a 2-acyl-sn-glycero-3-phospholipid + H(+) [RHEA:48228]
